# Cell wall organisation > hemicellulose > xylan > biosynthesis > xylosyltransferase activities > xylan beta-1,2-xylosyltransferase

Organism: Setaria viridis
Source: MapMan bin assignment (PLAZA 5.0)

Genes assigned to this bin (3):
- LOC117853785 (beta-1,2-xylosyltransferease XAX1)
- LOC117858500 (beta-1,2-xylosyltransferease XAX1)
- LOC117854630 (beta-1,2-xylosyltransferease XAX1)

Identifier: 21.2.2.1.3.4
Parent bin: Cell wall organisation > hemicellulose > xylan > biosynthesis > xylosyltransferase activities
